A KEGG organism pathway
Organism: Rhodanobacter thiooxydans (Prokaryotes > Bacteria > other Gammaproteobacteria > Rhodanobacter)
Derived from the reference map by orthology, which does not show that the pathway is active here.

Reactions
* L-Tyrosine <=> 3-(4-Hydroxyphenyl)pyruvate. L-Tyrosine + 2-Oxoglutarate <=> 3-(4-Hydroxyphenyl)pyruvate + L-Glutamate (R00734, EC 2.6.1.1, 2.6.1.57, 2.6.1.9). Catalysed by aspartate aminotransferase: LRK53_09430; histidinol-phosphate aminotransferase: hisC (LRK53_08465); aromatic-amino-acid transaminase: LRK53_03475.

The pathway described above: Novobiocin biosynthesis - Rhodanobacter thiooxydans
KEGG pathway rth00401
Class: Metabolism > Biosynthesis of other secondary metabolites
